Thiamine diphosphate biosynthesis in Aquitalea palustris

Class: Cofactor biosynthesis. Proteins placed by automatic annotation (unreviewed entries).

Sub-pathway: thiamine phosphate from 4-amino-2-methyl-5-diphosphomethylpyrimidine and 4-methyl-5-(2-phosphoethyl)-thiazole
Step 1 of 1: thiamine phosphate synthase (EC 2.5.1.3). Genes: thiE (EAY64_15765, A0A454JF95)
  2-[(2R,5Z)-2-carboxy-4-methylthiazol-5(2H)-ylidene]ethyl phosphate + 4-amino-2-methyl-5-(diphosphooxymethyl)pyrimidine + 2 H(+) = thiamine phosphate + CO2 + diphosphate [RHEA:47844]
  2-(2-carboxy-4-methylthiazol-5-yl)ethyl phosphate + 4-amino-2-methyl-5-(diphosphooxymethyl)pyrimidine + 2 H(+) = thiamine phosphate + CO2 + diphosphate [RHEA:47848]
  4-methyl-5-(2-phosphooxyethyl)-thiazole + 4-amino-2-methyl-5-(diphosphooxymethyl)pyrimidine + H(+) = thiamine phosphate + diphosphate [RHEA:22328]

Sub-pathway: thiamine diphosphate from thiamine phosphate
Step 1 of 1: thiamine-phosphate kinase (EC 2.7.4.16). Genes: thiL (EAY64_09680, A0A454JIW6)
  thiamine phosphate + ATP = thiamine diphosphate + ADP [RHEA:15913]

Not placed at a step:
Member: phosphomethylpyrimidine synthase (EC 4.1.99.17). Genes: thiC (EAY64_15670, A0A454JF67)
  5-amino-1-(5-phospho-beta-D-ribosyl)imidazole + S-adenosyl-L-methionine = 4-amino-2-methyl-5-(phosphooxymethyl)pyrimidine + CO + 5'-deoxyadenosine + formate + L-methionine + 3 H(+) [RHEA:24840]
Member: thiazole synthase (EC 2.8.1.10). Genes: thiG (EAY64_17015, A0A454JEJ9)
  [ThiS sulfur-carrier protein]-C-terminal-Gly-aminoethanethioate + 2-iminoacetate + 1-deoxy-D-xylulose 5-phosphate = [ThiS sulfur-carrier protein]-C-terminal Gly-Gly + 2-[(2R,5Z)-2-carboxy-4-methylthiazol-5(2H)-ylidene]ethyl phosphate + 2 H2O + H(+) [RHEA:26297]
Other members. Genes: thiD (EAY64_15770, A0A454JFC8)
